C21-steroid hormone metabolism in Psilopogon haemacephalus

Class: Lipid metabolism. Proteins placed by automatic annotation (unreviewed entries).

Member: cholesterol monooxygenase (side-chain-cleaving) (EC 1.14.15.6). Genes: Cyp11a1_1 (PSIHAE_R15330, A0A7K9BPJ4), Cyp11a1_0 (PSIHAE_R06183, A0A7K9BPP1)
  6 reduced [adrenodoxin] + cholesterol + 3 O2 + 6 H(+) = 4-methylpentanal + pregnenolone + 6 oxidized [adrenodoxin] + 4 H2O [RHEA:35739]
